Fatty acid biosynthesis in Mesorhizobium prunaredense

Class: Lipid metabolism. Proteins placed by automatic annotation (unreviewed entries).

Member: enoyl-[acyl-carrier-protein] reductase (NADH) (EC 1.3.1.9). Genes: fabI (BQ8794_200231, A0A1R3V5T7), fabI (BQ8794_30213, A0A1R3VBW3), fabI (BQ8794_50380, A0A1R3VEG1)
  a 2,3-saturated acyl-[ACP] + NAD(+) = a (2E)-enoyl-[ACP] + NADH + H(+) [RHEA:10240]
Member: beta-ketoacyl-[acyl-carrier-protein] synthase III (EC 2.3.1.180). Genes: fabH (BQ8794_10235, A0A1R3UYZ7)
  malonyl-[ACP] + acetyl-CoA + H(+) = 3-oxobutanoyl-[ACP] + CO2 + CoA [RHEA:12080]
Member: 3-hydroxyacyl-[acyl-carrier-protein] dehydratase (EC 4.2.1.59); trans-2-decenoyl-[acyl-carrier-protein] isomerase (EC 5.3.3.14). Genes: fabA (BQ8794_200233, A0A1R3V5Y6)
  a (3R)-hydroxyacyl-[ACP] = a (2E)-enoyl-[ACP] + H2O [RHEA:13097]
  (3R)-hydroxydecanoyl-[ACP] = (2E)-decenoyl-[ACP] + H2O [RHEA:41860]
  (2E)-decenoyl-[ACP] = (3Z)-decenoyl-[ACP] [RHEA:23568]
Member: 3-oxoacyl-[acyl-carrier-protein] reductase (EC 1.1.1.100). Genes: fabG (BQ8794_240126, A0A1R3V7P7), fabG (BQ8794_60007, A0A1R3VFH8)
  a (3R)-hydroxyacyl-[ACP] + NADP(+) = a 3-oxoacyl-[ACP] + NADPH + H(+) [RHEA:17397]
Member: beta-ketoacyl-[acyl-carrier-protein] synthase I (EC 2.3.1.41); beta-ketoacyl-[acyl-carrier-protein] synthase II (EC 2.3.1.179). Genes: fabF (BQ8794_130186, A0A1R3V1C2), fabF (BQ8794_60005, A0A1R3VHE4)
  a fatty acyl-[ACP] + malonyl-[ACP] + H(+) = a 3-oxoacyl-[ACP] + holo-[ACP] + CO2 [RHEA:22836]
  (9Z)-hexadecenoyl-[ACP] + malonyl-[ACP] + H(+) = 3-oxo-(11Z)-octadecenoyl-[ACP] + holo-[ACP] + CO2 [RHEA:55040]
Other members. Genes: accB (BQ8794_270043, A0A1R3V8M2), acpP (BQ8794_60006, A0A1R3VFT7)
